Organism: Nocardioides guangzhouensis. Proteins placed by automatic annotation (unreviewed entries).

Sub-pathway: 5-aminolevulinate from L-glutamyl-tRNA(Glu)
Step 1 of 2: glutamyl-tRNA reductase (EC 1.2.1.70). Genes: hemA (EKO23_03745, A0A4Q4ZKD4)
  (S)-4-amino-5-oxopentanoate + tRNA(Glu) + NADP(+) = L-glutamyl-tRNA(Glu) + NADPH + H(+) [RHEA:12344]
Step 2 of 2: glutamate-1-semialdehyde 2,1-aminomutase (EC 5.4.3.8). Genes: hemL (EKO23_03720, A0A4Q4ZIA1)
  (S)-4-amino-5-oxopentanoate = 5-aminolevulinate [RHEA:14265]

Sub-pathway: coproporphyrinogen-III from 5-aminolevulinate
Step 1 of 4: porphobilinogen synthase (EC 4.2.1.24). Genes: hemB (EKO23_03730, A0A4Q4ZIC7)
  2 5-aminolevulinate = porphobilinogen + 2 H2O + H(+) [RHEA:24064]
Step 4 of 4: uroporphyrinogen decarboxylase (EC 4.1.1.37). Genes: hemE (EKO23_12265, A0A4Q4ZC94)
  uroporphyrinogen III + 4 H(+) = coproporphyrinogen III + 4 CO2 [RHEA:19865]

Pathway: protoporphyrin-IX biosynthesis (porphyrin-containing compound metabolism) in Nocardioides guangzhouensis.
